NAD(+) biosynthesis in Methylovirgula ligni

Class: Cofactor biosynthesis. Proteins placed by automatic annotation (unreviewed entries).

Sub-pathway: iminoaspartate from L-aspartate (oxidase route)
Step 1 of 1: L-aspartate oxidase (EC 1.4.3.16). Genes: DES32_1034 (A0A3D9YXD0)
  L-aspartate + O2 = iminosuccinate + H2O2 [RHEA:25876]

Sub-pathway: quinolinate from iminoaspartate
Step 1 of 1: quinolinate synthase (EC 2.5.1.72). Genes: nadA (DES32_1035, A0A3D9YXC5)
  iminosuccinate + dihydroxyacetone phosphate = quinolinate + phosphate + 2 H2O + H(+) [RHEA:25888]

Sub-pathway: nicotinate D-ribonucleotide from quinolinate
Step 1 of 1: nicotinate-nucleotide diphosphorylase (carboxylating) (EC 2.4.2.19). Genes: DES32_1033 (A0A3D9YXK1)
  nicotinate beta-D-ribonucleotide + CO2 + diphosphate = quinolinate + 5-phospho-alpha-D-ribose 1-diphosphate + 2 H(+) [RHEA:12733]

Sub-pathway: deamido-NAD(+) from nicotinate D-ribonucleotide
Step 1 of 1: nicotinate-nucleotide adenylyltransferase (EC 2.7.7.18). Genes: nadD (DES32_0973, A0A3D9YX72)
  nicotinate beta-D-ribonucleotide + ATP + H(+) = deamido-NAD(+) + diphosphate [RHEA:22860]

Sub-pathway: NAD(+) from deamido-NAD(+) (L-Gln route)
Step 1 of 1: NAD(+) synthase (glutamine-hydrolyzing) (EC 6.3.5.1). Genes: nadE (DES32_2464, A0A3D9YZV2)
  deamido-NAD(+) + L-glutamine + ATP + H2O = L-glutamate + AMP + diphosphate + NAD(+) + H(+) [RHEA:24384]
